# Polycomb repressive complex - Leptopilina heterotoma
KEGG pathway lht03083
Organism: Leptopilina heterotoma (Eukaryotes > Animals > Insects > Hymenoptera)
The steps and any description are KEGG's general ones. This genome's genes are matched to them by orthology.
Only part of this genome's gene assignments is listed here.
Class: Genetic Information Processing > Chromosome

Genes:
  SkpA (122508466): S-phase kinase-associated protein 1 [K03094]
  CkIIbeta (122508010): casein kinase II subunit beta [K03115]
  Max (122504441): Max protein [K04453]
  122512419: CREB-binding protein isoform X1 [K04498; EC 2.3.1.48]
  Dp (122500212): transcription factor Dp-1 [K04683]
  122502258: histone deacetylase HDAC1-like [K06067; EC 3.5.1.98]
  HDAC1 (122505000): histone deacetylase HDAC1 [K06067; EC 3.5.1.98]
  eff (122500549): ubiquitin-conjugating enzyme E2-17 kDa [K06689; EC 2.3.2.23]
  calypso (122501403): ubiquitin carboxyl-terminal hydrolase calypso [K08588; EC 3.4.19.12]
  122510174: transcription factor YY [K09201]
  FoxK (122512894): forkhead box protein K [K09404]
  sxc (122507177): UDP-N-acetylglucosamine--peptide N-acetylglucosaminyltransferase 110 kDa subunit [K09667; EC 2.4.1.255]
  Kdm2 (122510826): jmjC domain-containing histone demethylation protein 1 [K10276; EC 1.14.11.27]
  Sce (122504985): E3 ubiquitin-protein ligase RING1 [K10695; EC 2.3.2.27]
  Caf1-55 (122507963): histone-binding protein RBBP4 [K10752]
  122499779: histone-lysine N-methyltransferase E(z)-like [K11430; EC 2.1.1.356]
  E(z) (122511656): histone-lysine N-methyltransferase E(z)-like [K11430; EC 2.1.1.356]
  Scm (122504443): polycomb protein SCMH1 [K11461]
  122500157: polycomb protein EED [K11462]
  Su(z)12 (122500638): polycomb protein SUZ12 [K11463]
  RYBP (122499295): YY1-associated factor 2 [K11468]
  aurB (122505720): aurora kinase B [K11479; EC 2.7.11.1]
  Pcl (122506908): metal regulatory transcription factor 2 [K11485]
  l(3)73Ah (122498742): polycomb group RING finger protein 3 [K11488]
  wap (122505415): DDB1- and CUL4-associated factor 7 [K11805]
  Usp7 (122504393): ubiquitin carboxyl-terminal hydrolase 7 [K11838; EC 3.4.19.12]
  wds (122511641): COMPASS component SWD3 [K14963]
  Hcf (122511068): host cell factor 1 [K14966]
  122498753: scm-like with four MBT domains protein [K26269]
